# Linoleic acid metabolism - Cottoperca gobio
KEGG pathway cgob00591
Organism: Cottoperca gobio (Eukaryotes > Animals > Fishes > other Teleostei)
Projected from a reference pathway through KEGG orthologs, so not all of it need apply to this organism.
Class: Metabolism > Lipid metabolism

Reactions:
  Phosphatidylcholine => Linoleate. Phosphatidylcholine + H2O <=> 1-Acyl-sn-glycero-3-phosphocholine + Linoleate (R07064, EC 3.1.1.4). Catalysed by secretory phospholipase A2: 115006078, pla2g12a (115008172), pla2g10 (115012636), 115012803, 115013048, pla2g1b (115013050), 115013926, pla2g3 (115016875), 115016876, 115016905, proca1 (115017354); phospholipase B1, membrane-associated: 115003818, plb1 (115027032), 115027591; cytosolic phospholipase A2: pla2g4a (115006750), 115006752, pla2g4c (115012463); HRAS-like suppressor 3: 115014436, 115027668.
  Linoleate => 9(10)-EpOME. Linoleate + Oxygen + NADPH + H+ <=> 9(10)-EpOME + NADP+ + H2O (R07055, EC 1.14.14.1). Catalysed by cytochrome P450 family 2 subfamily J: 115007060; cytochrome P450 family 3 subfamily A: 115008590, 115008600, 115010822, 115010832, 115020285.
  Linoleate => 12(13)-EpOME. Linoleate + Oxygen + NADPH + H+ <=> 12(13)-EpOME + NADP+ + H2O (R07056, EC 1.14.14.1). Catalysed by cytochrome P450 family 2 subfamily J: 115007060; cytochrome P450 family 3 subfamily A: 115008590, 115008600, 115010822, 115010832, 115020285.
